Organism: Sus scrofa

Inferred computationally, by protein orthology, from the curated human pathway; names of forms and residue numbers follow that pathway's proteins.

Steps, following the curated links (steps without a link are placed after those that make their inputs):

Reaction 1: p75NTR indirectly activates RAC and Cdc42 via a guanyl-nucleotide exchange factor
Reaction: GTP [cytosol] + RAC1:GDP [plasma membrane] -> GDP [cytosol] + RAC1:GTP [plasma membrane]
Catalyst: GEFs [cytosol], guanyl-nucleotide exchange factor activity
Where:
  RAC1:GDP = complex of GGC-PalmC-RAC1, GDP
  GGC-PalmC-RAC1: with S-palmitoyl-L-cysteine at 178, S-geranylgeranyl-L-cysteine at 189
  RAC1:GTP = complex of GTP, GGC-PalmC-RAC1
  GEFs = any of RASGRF2, FGD1, VAV1, VAV2, TIAM1, TIAM2, TRIO, MCF2L, ECT2, PLEKHG2, PLEKHG5, SOS1, SOS2, ABR, AKAP13, ARHGEF2, ARHGEF3, ARHGEF5, ARHGEF6, ARHGEF7, ARHGEF9, ARHGEF11, ARHGEF12, ARHGEF16, ARHGEF17, ARHGEF18, ARHGEF19, ARHGEF26, FGD2, FGD3, FGD4, ITSN1, MCF2, NET1, NGEF, PREX1, G13-activated p115-RhoGEF, ARHGEF10L, ARHGEF15, ARHGEF33, ARHGEF37, ARHGEF38, ARHGEF39, ARHGEF25(1-1519)
  G13-activated p115-RhoGEF = complex of G-protein alpha (13):GTP, ARHGEF1
  G-protein alpha (13):GTP = complex of GTP, GNA13
References, PMID: 11756498

Reaction 2: GTP-bound RAC contributes to JNK activation
Reaction: 2 ATP + MAPK8 -> 2 ADP + phospho-MAPK8
Takes place in: cytosol
Activated by: RAC1:GTP [plasma membrane]
Where:
  phospho-MAPK8: with O-phospho-L-threonine, O4'-phospho-L-tyrosine
References, PMID: 9520479
Next: step 3

Reaction 3: JNK phosphorylates BIM, BAD and other targets
Reaction: BCL2L11 + BAD + 2 ATP -> 2 ADP + phospho-BCL2L11 + p-S91-BAD
Takes place in: cytosol
Catalyst: phospho-MAPK8, JUN kinase activity (EC 2.7.11.24)
Where:
  phospho-BCL2L11: with O-phospho-L-serine at 69
  p-S91-BAD: with O-phospho-L-serine at 91
References, PMID: 15470142, 14673001

Reaction 4: Active JNK moves to the nucleus and phosphorylates different transcription factors
Reaction: phospho-MAPK8 [cytosol] -> phospho-MAPK8 [nucleoplasm]
References, PMID: 12097334

Genes (49): ABR, AKAP13, ARHGEF1, ARHGEF10L, ARHGEF11, ARHGEF12, ARHGEF15, ARHGEF16, ARHGEF17, ARHGEF18, ARHGEF19, ARHGEF2, ARHGEF25, ARHGEF26, ARHGEF3, ARHGEF33, ARHGEF37, ARHGEF38, ARHGEF39, ARHGEF5, ARHGEF6, ARHGEF7, ARHGEF9, BAD, BCL2L11, ECT2, FGD1, FGD2, FGD3, FGD4, GNA13, ITSN1, MAPK8, MCF2, MCF2L, NET1, NGEF, PLEKHG2, PLEKHG5, PREX1, RAC1, RASGRF2, SOS1, SOS2, TIAM1, TIAM2, TRIO, VAV1, VAV2

Pathway: NRAGE signals death through JNK
Reactome R-SSC-193648; GO: positive regulation of apoptotic process (GO:0043065)

Part of: Cell death signalling via NRAGE, NRIF and NADE

References, PMID: 12376548